ecModel (Yeast-Species-GEMs, ec_Komagataella_pastoris_GEM): Glycerolipid metabolism (part 4 of 5)
Organism: Komagataella pastoris (genes given as their S. cerevisiae orthologs)
495 reactions and 17 genes.

259. diacylglycerol acyltransferase (1-18:1, 2-18:1, 3-16:0), ER membrane (No1) (r_2375No1)
   palmitoyl-CoA [endoplasmic reticulum membrane] + diglyceride (1-18:1, 2-18:1) [endoplasmic reticulum membrane] + 2.69e-08 prot_P53629 [cytoplasm] => CoA [endoplasmic reticulum membrane] + triglyceride (1-18:1, 2-18:1, 3-16:0) [endoplasmic reticulum membrane]
   Genes: ARE2

260. diacylglycerol acyltransferase (1-18:1, 2-18:1, 3-16:1), ER membrane (No1) (r_2383No1)
   palmitoleoyl-CoA(4-) [endoplasmic reticulum membrane] + diglyceride (1-18:1, 2-18:1) [endoplasmic reticulum membrane] + 2.69e-08 prot_P53629 [cytoplasm] => CoA [endoplasmic reticulum membrane] + triglyceride (1-18:1, 2-18:1, 3-16:1) [endoplasmic reticulum membrane]
   Genes: ARE2

261. PE (1-16:0, 2-16:1) diacylglycerol (1-18:1, 2-18:1) acyltransferase, ER membrane (reversible) (No1) (r_2940_REVNo1)
   triglyceride (1-18:1, 2-18:1, 3-16:1) [endoplasmic reticulum membrane] + 1-acylglycerophosphoethanolamine (16:0) [endoplasmic reticulum membrane] + 0.080221 prot_P40345 [cytoplasm] => diglyceride (1-18:1, 2-18:1) [endoplasmic reticulum membrane] + phosphatidylethanolamine (1-16:0, 2-16:1) [endoplasmic reticulum membrane]
   Genes: LRO1

262. diacylglycerol acyltransferase (1-18:1, 2-18:1, 3-18:0), ER membrane (No1) (r_2391No1)
   stearoyl-CoA [endoplasmic reticulum membrane] + diglyceride (1-18:1, 2-18:1) [endoplasmic reticulum membrane] + 2.69e-08 prot_P53629 [cytoplasm] => CoA [endoplasmic reticulum membrane] + triglyceride (1-18:1, 2-18:1, 3-18:0) [endoplasmic reticulum membrane]
   Genes: ARE2

263. diacylglycerol acyltransferase (1-18:1, 2-18:1, 3-18:1), ER membrane (No1) (r_2399No1)
   oleoyl-CoA [endoplasmic reticulum membrane] + diglyceride (1-18:1, 2-18:1) [endoplasmic reticulum membrane] + 2.69e-08 prot_P53629 [cytoplasm] => CoA [endoplasmic reticulum membrane] + triglyceride (1-18:1, 2-18:1, 3-18:1) [endoplasmic reticulum membrane]
   Genes: ARE2

264. PE (1-16:0, 2-18:1) diacylglycerol (1-18:1, 2-18:1) acyltransferase, ER membrane (reversible) (No1) (r_2944_REVNo1)
   triglyceride (1-18:1, 2-18:1, 3-18:1) [endoplasmic reticulum membrane] + 1-acylglycerophosphoethanolamine (16:0) [endoplasmic reticulum membrane] + 0.080221 prot_P40345 [cytoplasm] => diglyceride (1-18:1, 2-18:1) [endoplasmic reticulum membrane] + phosphatidylethanolamine (1-16:0, 2-18:1) [endoplasmic reticulum membrane]
   Genes: LRO1

265. PE (1-16:0, 2-16:1) diacylglycerol (1-18:1, 2-18:1) acyltransferase, ER membrane (No1) (r_2940No1)
   diglyceride (1-18:1, 2-18:1) [endoplasmic reticulum membrane] + phosphatidylethanolamine (1-16:0, 2-16:1) [endoplasmic reticulum membrane] + 0.080221 prot_P40345 [cytoplasm] => triglyceride (1-18:1, 2-18:1, 3-16:1) [endoplasmic reticulum membrane] + 1-acylglycerophosphoethanolamine (16:0) [endoplasmic reticulum membrane]
   Genes: LRO1

266. PE (1-16:1, 2-16:1) diacylglycerol (1-18:1, 2-18:1) acyltransferase, ER membrane (reversible) (No1) (r_2941_REVNo1)
   triglyceride (1-18:1, 2-18:1, 3-16:1) [endoplasmic reticulum membrane] + 1-acylglycerophosphoethanolamine (16:1) [endoplasmic reticulum membrane] + 0.080221 prot_P40345 [cytoplasm] => diglyceride (1-18:1, 2-18:1) [endoplasmic reticulum membrane] + phosphatidylethanolamine (1-16:1, 2-16:1) [endoplasmic reticulum membrane]
   Genes: LRO1

267. PE (1-16:1, 2-16:1) diacylglycerol (1-18:1, 2-18:1) acyltransferase, ER membrane (No1) (r_2941No1)
   diglyceride (1-18:1, 2-18:1) [endoplasmic reticulum membrane] + phosphatidylethanolamine (1-16:1, 2-16:1) [endoplasmic reticulum membrane] + 0.080221 prot_P40345 [cytoplasm] => triglyceride (1-18:1, 2-18:1, 3-16:1) [endoplasmic reticulum membrane] + 1-acylglycerophosphoethanolamine (16:1) [endoplasmic reticulum membrane]
   Genes: LRO1

268. PE (1-18:0, 2-16:1) diacylglycerol (1-18:1, 2-18:1) acyltransferase, ER membrane (reversible) (No1) (r_2942_REVNo1)
   triglyceride (1-18:1, 2-18:1, 3-16:1) [endoplasmic reticulum membrane] + 1-acylglycerophosphoethanolamine (18:0) [endoplasmic reticulum membrane] + 0.080221 prot_P40345 [cytoplasm] => diglyceride (1-18:1, 2-18:1) [endoplasmic reticulum membrane] + phosphatidylethanolamine (1-18:0, 2-16:1) [endoplasmic reticulum membrane]
   Genes: LRO1

269. PE (1-18:0, 2-16:1) diacylglycerol (1-18:1, 2-18:1) acyltransferase, ER membrane (No1) (r_2942No1)
   diglyceride (1-18:1, 2-18:1) [endoplasmic reticulum membrane] + phosphatidylethanolamine (1-18:0, 2-16:1) [endoplasmic reticulum membrane] + 0.080221 prot_P40345 [cytoplasm] => triglyceride (1-18:1, 2-18:1, 3-16:1) [endoplasmic reticulum membrane] + 1-acylglycerophosphoethanolamine (18:0) [endoplasmic reticulum membrane]
   Genes: LRO1

270. PE (1-18:1, 2-16:1) diacylglycerol (1-18:1, 2-18:1) acyltransferase, ER membrane (reversible) (No1) (r_2943_REVNo1)
   triglyceride (1-18:1, 2-18:1, 3-16:1) [endoplasmic reticulum membrane] + 1-acylglycerophosphoethanolamine (18:1) [endoplasmic reticulum membrane] + 0.080221 prot_P40345 [cytoplasm] => diglyceride (1-18:1, 2-18:1) [endoplasmic reticulum membrane] + phosphatidylethanolamine (1-18:1, 2-16:1) [endoplasmic reticulum membrane]
   Genes: LRO1

271. PE (1-18:1, 2-16:1) diacylglycerol (1-18:1, 2-18:1) acyltransferase, ER membrane (No1) (r_2943No1)
   diglyceride (1-18:1, 2-18:1) [endoplasmic reticulum membrane] + phosphatidylethanolamine (1-18:1, 2-16:1) [endoplasmic reticulum membrane] + 0.080221 prot_P40345 [cytoplasm] => triglyceride (1-18:1, 2-18:1, 3-16:1) [endoplasmic reticulum membrane] + 1-acylglycerophosphoethanolamine (18:1) [endoplasmic reticulum membrane]
   Genes: LRO1

272. PC (1-16:0, 2-16:1) diacylglycerol (1-18:1, 2-18:1) acyltransferase, ER membrane (reversible) (No1) (r_3004_REVNo1)
   triglyceride (1-18:1, 2-18:1, 3-16:1) [endoplasmic reticulum membrane] + 1-acylglycerophosphocholine (16:0) [endoplasmic reticulum membrane] + 0.080221 prot_P40345 [cytoplasm] => diglyceride (1-18:1, 2-18:1) [endoplasmic reticulum membrane] + phosphatidylcholine (1-16:0, 2-16:1) [endoplasmic reticulum membrane]
   Genes: LRO1

273. PE (1-16:0, 2-18:1) diacylglycerol (1-18:1, 2-18:1) acyltransferase, ER membrane (No1) (r_2944No1)
   diglyceride (1-18:1, 2-18:1) [endoplasmic reticulum membrane] + phosphatidylethanolamine (1-16:0, 2-18:1) [endoplasmic reticulum membrane] + 0.080221 prot_P40345 [cytoplasm] => triglyceride (1-18:1, 2-18:1, 3-18:1) [endoplasmic reticulum membrane] + 1-acylglycerophosphoethanolamine (16:0) [endoplasmic reticulum membrane]
   Genes: LRO1

274. PE (1-16:1, 2-18:1) diacylglycerol (1-18:1, 2-18:1) acyltransferase, ER membrane (reversible) (No1) (r_2945_REVNo1)
   triglyceride (1-18:1, 2-18:1, 3-18:1) [endoplasmic reticulum membrane] + 1-acylglycerophosphoethanolamine (16:1) [endoplasmic reticulum membrane] + 0.080221 prot_P40345 [cytoplasm] => diglyceride (1-18:1, 2-18:1) [endoplasmic reticulum membrane] + phosphatidylethanolamine (1-16:1, 2-18:1) [endoplasmic reticulum membrane]
   Genes: LRO1

275. PE (1-16:1, 2-18:1) diacylglycerol (1-18:1, 2-18:1) acyltransferase, ER membrane (No1) (r_2945No1)
   diglyceride (1-18:1, 2-18:1) [endoplasmic reticulum membrane] + phosphatidylethanolamine (1-16:1, 2-18:1) [endoplasmic reticulum membrane] + 0.080221 prot_P40345 [cytoplasm] => triglyceride (1-18:1, 2-18:1, 3-18:1) [endoplasmic reticulum membrane] + 1-acylglycerophosphoethanolamine (16:1) [endoplasmic reticulum membrane]
   Genes: LRO1

276. PE (1-18:0, 2-18:1) diacylglycerol (1-18:1, 2-18:1) acyltransferase, ER membrane (reversible) (No1) (r_2946_REVNo1)
   triglyceride (1-18:1, 2-18:1, 3-18:1) [endoplasmic reticulum membrane] + 1-acylglycerophosphoethanolamine (18:0) [endoplasmic reticulum membrane] + 0.080221 prot_P40345 [cytoplasm] => diglyceride (1-18:1, 2-18:1) [endoplasmic reticulum membrane] + phosphatidylethanolamine (1-18:0, 2-18:1) [endoplasmic reticulum membrane]
   Genes: LRO1

277. PE (1-18:0, 2-18:1) diacylglycerol (1-18:1, 2-18:1) acyltransferase, ER membrane (No1) (r_2946No1)
   diglyceride (1-18:1, 2-18:1) [endoplasmic reticulum membrane] + phosphatidylethanolamine (1-18:0, 2-18:1) [endoplasmic reticulum membrane] + 0.080221 prot_P40345 [cytoplasm] => triglyceride (1-18:1, 2-18:1, 3-18:1) [endoplasmic reticulum membrane] + 1-acylglycerophosphoethanolamine (18:0) [endoplasmic reticulum membrane]
   Genes: LRO1

278. PE (1-18:1, 2-18:1) diacylglycerol (1-18:1, 2-18:1) acyltransferase, ER membrane (reversible) (No1) (r_2947_REVNo1)
   triglyceride (1-18:1, 2-18:1, 3-18:1) [endoplasmic reticulum membrane] + 1-acylglycerophosphoethanolamine (18:1) [endoplasmic reticulum membrane] + 0.080221 prot_P40345 [cytoplasm] => diglyceride (1-18:1, 2-18:1) [endoplasmic reticulum membrane] + phosphatidylethanolamine (1-18:1, 2-18:1) [endoplasmic reticulum membrane]
   Genes: LRO1

279. PE (1-18:1, 2-18:1) diacylglycerol (1-18:1, 2-18:1) acyltransferase, ER membrane (No1) (r_2947No1)
   diglyceride (1-18:1, 2-18:1) [endoplasmic reticulum membrane] + phosphatidylethanolamine (1-18:1, 2-18:1) [endoplasmic reticulum membrane] + 0.080221 prot_P40345 [cytoplasm] => triglyceride (1-18:1, 2-18:1, 3-18:1) [endoplasmic reticulum membrane] + 1-acylglycerophosphoethanolamine (18:1) [endoplasmic reticulum membrane]
   Genes: LRO1

280. PC (1-16:0, 2-18:1) diacylglycerol (1-18:1, 2-18:1) acyltransferase, ER membrane (reversible) (No1) (r_3008_REVNo1)
   triglyceride (1-18:1, 2-18:1, 3-18:1) [endoplasmic reticulum membrane] + 1-acylglycerophosphocholine (16:0) [endoplasmic reticulum membrane] + 0.080221 prot_P40345 [cytoplasm] => diglyceride (1-18:1, 2-18:1) [endoplasmic reticulum membrane] + phosphatidylcholine (1-16:0, 2-18:1) [endoplasmic reticulum membrane]
   Genes: LRO1

281. PC (1-16:0, 2-16:1) diacylglycerol (1-18:1, 2-18:1) acyltransferase, ER membrane (No1) (r_3004No1)
   diglyceride (1-18:1, 2-18:1) [endoplasmic reticulum membrane] + phosphatidylcholine (1-16:0, 2-16:1) [endoplasmic reticulum membrane] + 0.080221 prot_P40345 [cytoplasm] => triglyceride (1-18:1, 2-18:1, 3-16:1) [endoplasmic reticulum membrane] + 1-acylglycerophosphocholine (16:0) [endoplasmic reticulum membrane]
   Genes: LRO1

282. PC (1-18:0, 2-16:1) diacylglycerol (1-18:1, 2-18:1) acyltransferase, ER membrane (reversible) (No1) (r_3006_REVNo1)
   triglyceride (1-18:1, 2-18:1, 3-16:1) [endoplasmic reticulum membrane] + 1-acylglycerophosphocholine (18:0) [endoplasmic reticulum membrane] + 0.080221 prot_P40345 [cytoplasm] => diglyceride (1-18:1, 2-18:1) [endoplasmic reticulum membrane] + phosphatidylcholine (1-18:0, 2-16:1) [endoplasmic reticulum membrane]
   Genes: LRO1

283. PC (1-16:1, 2-16:1) diacylglycerol (1-18:1, 2-18:1) acyltransferase, ER membrane (No1) (r_3005No1)
   diglyceride (1-18:1, 2-18:1) [endoplasmic reticulum membrane] + phosphatidylcholine (1-16:1, 2-16:1) [endoplasmic reticulum membrane] + 0.080221 prot_P40345 [cytoplasm] => triglyceride (1-18:1, 2-18:1, 3-16:1) [endoplasmic reticulum membrane] + 1-acylglycerophosphocholine (16:1) [endoplasmic reticulum membrane]
   Genes: LRO1

284. PC (1-18:1, 2-16:1) diacylglycerol (1-18:1, 2-18:1) acyltransferase, ER membrane (reversible) (No1) (r_3007_REVNo1)
   triglyceride (1-18:1, 2-18:1, 3-16:1) [endoplasmic reticulum membrane] + 1-acylglycerophosphocholine (18:1) [endoplasmic reticulum membrane] + 0.080221 prot_P40345 [cytoplasm] => diglyceride (1-18:1, 2-18:1) [endoplasmic reticulum membrane] + phosphatidylcholine (1-18:1, 2-16:1) [endoplasmic reticulum membrane]
   Genes: LRO1

285. PC (1-18:0, 2-16:1) diacylglycerol (1-18:1, 2-18:1) acyltransferase, ER membrane (No1) (r_3006No1)
   diglyceride (1-18:1, 2-18:1) [endoplasmic reticulum membrane] + phosphatidylcholine (1-18:0, 2-16:1) [endoplasmic reticulum membrane] + 0.080221 prot_P40345 [cytoplasm] => triglyceride (1-18:1, 2-18:1, 3-16:1) [endoplasmic reticulum membrane] + 1-acylglycerophosphocholine (18:0) [endoplasmic reticulum membrane]
   Genes: LRO1

286. PC (1-18:0, 2-18:1) diacylglycerol (1-18:1, 2-18:1) acyltransferase, ER membrane (reversible) (No1) (r_3010_REVNo1)
   triglyceride (1-18:1, 2-18:1, 3-18:1) [endoplasmic reticulum membrane] + 1-acylglycerophosphocholine (18:0) [endoplasmic reticulum membrane] + 0.080221 prot_P40345 [cytoplasm] => diglyceride (1-18:1, 2-18:1) [endoplasmic reticulum membrane] + phosphatidylcholine (1-18:0, 2-18:1) [endoplasmic reticulum membrane]
   Genes: LRO1

287. PC (1-18:1, 2-16:1) diacylglycerol (1-18:1, 2-18:1) acyltransferase, ER membrane (No1) (r_3007No1)
   diglyceride (1-18:1, 2-18:1) [endoplasmic reticulum membrane] + phosphatidylcholine (1-18:1, 2-16:1) [endoplasmic reticulum membrane] + 0.080221 prot_P40345 [cytoplasm] => triglyceride (1-18:1, 2-18:1, 3-16:1) [endoplasmic reticulum membrane] + 1-acylglycerophosphocholine (18:1) [endoplasmic reticulum membrane]
   Genes: LRO1

288. PC (1-18:1, 2-18:1) diacylglycerol (1-18:1, 2-18:1) acyltransferase, ER membrane (reversible) (No1) (r_3011_REVNo1)
   triglyceride (1-18:1, 2-18:1, 3-18:1) [endoplasmic reticulum membrane] + 1-acylglycerophosphocholine (18:1) [endoplasmic reticulum membrane] + 0.080221 prot_P40345 [cytoplasm] => diglyceride (1-18:1, 2-18:1) [endoplasmic reticulum membrane] + phosphatidylcholine (1-18:1, 2-18:1) [endoplasmic reticulum membrane]
   Genes: LRO1

289. PC (1-16:0, 2-18:1) diacylglycerol (1-18:1, 2-18:1) acyltransferase, ER membrane (No1) (r_3008No1)
   diglyceride (1-18:1, 2-18:1) [endoplasmic reticulum membrane] + phosphatidylcholine (1-16:0, 2-18:1) [endoplasmic reticulum membrane] + 0.080221 prot_P40345 [cytoplasm] => triglyceride (1-18:1, 2-18:1, 3-18:1) [endoplasmic reticulum membrane] + 1-acylglycerophosphocholine (16:0) [endoplasmic reticulum membrane]
   Genes: LRO1

290. PC (1-16:1, 2-18:1) diacylglycerol (1-18:1, 2-18:1) acyltransferase, ER membrane (reversible) (No1) (r_3009_REVNo1)
   triglyceride (1-18:1, 2-18:1, 3-18:1) [endoplasmic reticulum membrane] + 1-acylglycerophosphocholine (16:1) [endoplasmic reticulum membrane] + 0.080221 prot_P40345 [cytoplasm] => diglyceride (1-18:1, 2-18:1) [endoplasmic reticulum membrane] + phosphatidylcholine (1-16:1, 2-18:1) [endoplasmic reticulum membrane]
   Genes: LRO1

291. PC (1-16:1, 2-18:1) diacylglycerol (1-18:1, 2-18:1) acyltransferase, ER membrane (No1) (r_3009No1)
   diglyceride (1-18:1, 2-18:1) [endoplasmic reticulum membrane] + phosphatidylcholine (1-16:1, 2-18:1) [endoplasmic reticulum membrane] + 0.080221 prot_P40345 [cytoplasm] => triglyceride (1-18:1, 2-18:1, 3-18:1) [endoplasmic reticulum membrane] + 1-acylglycerophosphocholine (16:1) [endoplasmic reticulum membrane]
   Genes: LRO1

292. PC (1-18:0, 2-18:1) diacylglycerol (1-18:1, 2-18:1) acyltransferase, ER membrane (No1) (r_3010No1)
   diglyceride (1-18:1, 2-18:1) [endoplasmic reticulum membrane] + phosphatidylcholine (1-18:0, 2-18:1) [endoplasmic reticulum membrane] + 0.080221 prot_P40345 [cytoplasm] => triglyceride (1-18:1, 2-18:1, 3-18:1) [endoplasmic reticulum membrane] + 1-acylglycerophosphocholine (18:0) [endoplasmic reticulum membrane]
   Genes: LRO1

293. PC (1-18:1, 2-18:1) diacylglycerol (1-18:1, 2-18:1) acyltransferase, ER membrane (No1) (r_3011No1)
   diglyceride (1-18:1, 2-18:1) [endoplasmic reticulum membrane] + phosphatidylcholine (1-18:1, 2-18:1) [endoplasmic reticulum membrane] + 0.080221 prot_P40345 [cytoplasm] => triglyceride (1-18:1, 2-18:1, 3-18:1) [endoplasmic reticulum membrane] + 1-acylglycerophosphocholine (18:1) [endoplasmic reticulum membrane]
   Genes: LRO1

294. PC (1-18:1, 2-18:1) diacylglycerol (1-16:0, 2-16:1) acyltransferase, ER membrane (No1) (r_2955No1)
   diglyceride (1-16:0, 2-16:1) [endoplasmic reticulum membrane] + phosphatidylcholine (1-18:1, 2-18:1) [endoplasmic reticulum membrane] + 0.080221 prot_P40345 [cytoplasm] => triglyceride (1-16:0, 2-16:1, 3-18:1) [endoplasmic reticulum membrane] + 1-acylglycerophosphocholine (18:1) [endoplasmic reticulum membrane]
   Genes: LRO1

295. PC (1-18:1, 2-18:1) diacylglycerol (1-16:1, 2-16:1) acyltransferase, ER membrane (No1) (r_2963No1)
   diglyceride (1-16:1, 2-16:1) [endoplasmic reticulum membrane] + phosphatidylcholine (1-18:1, 2-18:1) [endoplasmic reticulum membrane] + 0.080221 prot_P40345 [cytoplasm] => triglyceride (1-16:1, 2-16:1, 3-18:1) [endoplasmic reticulum membrane] + 1-acylglycerophosphocholine (18:1) [endoplasmic reticulum membrane]
   Genes: LRO1

296. PC (1-18:1, 2-18:1) diacylglycerol (1-18:0, 2-16:1) acyltransferase, ER membrane (No1) (r_2971No1)
   diglyceride (1-18:0, 2-16:1) [endoplasmic reticulum membrane] + phosphatidylcholine (1-18:1, 2-18:1) [endoplasmic reticulum membrane] + 0.080221 prot_P40345 [cytoplasm] => triglyceride (1-18:0, 2-16:1, 3-18:1) [endoplasmic reticulum membrane] + 1-acylglycerophosphocholine (18:1) [endoplasmic reticulum membrane]
   Genes: LRO1

297. PC (1-18:1, 2-18:1) diacylglycerol (1-18:1, 2-16:1) acyltransferase, ER membrane (No1) (r_2979No1)
   diglyceride (1-18:1, 2-16:1) [endoplasmic reticulum membrane] + phosphatidylcholine (1-18:1, 2-18:1) [endoplasmic reticulum membrane] + 0.080221 prot_P40345 [cytoplasm] => triglyceride (1-18:1, 2-16:1, 3-18:1) [endoplasmic reticulum membrane] + 1-acylglycerophosphocholine (18:1) [endoplasmic reticulum membrane]
   Genes: LRO1

298. PC (1-18:1, 2-18:1) diacylglycerol (1-16:0, 2-18:1) acyltransferase, ER membrane (No1) (r_2987No1)
   diglyceride (1-16:0, 2-18:1) [endoplasmic reticulum membrane] + phosphatidylcholine (1-18:1, 2-18:1) [endoplasmic reticulum membrane] + 0.080221 prot_P40345 [cytoplasm] => triglyceride (1-16:0, 2-18:1, 3-18:1) [endoplasmic reticulum membrane] + 1-acylglycerophosphocholine (18:1) [endoplasmic reticulum membrane]
   Genes: LRO1

299. PC (1-18:1, 2-18:1) diacylglycerol (1-16:1, 2-18:1) acyltransferase, ER membrane (No1) (r_2995No1)
   diglyceride (1-16:1, 2-18:1) [endoplasmic reticulum membrane] + phosphatidylcholine (1-18:1, 2-18:1) [endoplasmic reticulum membrane] + 0.080221 prot_P40345 [cytoplasm] => triglyceride (1-16:1, 2-18:1, 3-18:1) [endoplasmic reticulum membrane] + 1-acylglycerophosphocholine (18:1) [endoplasmic reticulum membrane]
   Genes: LRO1

300. PC (1-18:1, 2-18:1) diacylglycerol (1-18:0, 2-18:1) acyltransferase, ER membrane (No1) (r_3003No1)
   diglyceride (1-18:0, 2-18:1) [endoplasmic reticulum membrane] + phosphatidylcholine (1-18:1, 2-18:1) [endoplasmic reticulum membrane] + 0.080221 prot_P40345 [cytoplasm] => triglyceride (1-18:0, 2-18:1, 3-18:1) [endoplasmic reticulum membrane] + 1-acylglycerophosphocholine (18:1) [endoplasmic reticulum membrane]
   Genes: LRO1

301. PC (1-18:0, 2-18:1) diacylglycerol (1-16:1, 2-16:1) acyltransferase, ER membrane (No1) (r_2962No1)
   diglyceride (1-16:1, 2-16:1) [endoplasmic reticulum membrane] + phosphatidylcholine (1-18:0, 2-18:1) [endoplasmic reticulum membrane] + 0.080221 prot_P40345 [cytoplasm] => triglyceride (1-16:1, 2-16:1, 3-18:1) [endoplasmic reticulum membrane] + 1-acylglycerophosphocholine (18:0) [endoplasmic reticulum membrane]
   Genes: LRO1

302. PC (1-18:0, 2-18:1) diacylglycerol (1-18:0, 2-16:1) acyltransferase, ER membrane (No1) (r_2970No1)
   diglyceride (1-18:0, 2-16:1) [endoplasmic reticulum membrane] + phosphatidylcholine (1-18:0, 2-18:1) [endoplasmic reticulum membrane] + 0.080221 prot_P40345 [cytoplasm] => triglyceride (1-18:0, 2-16:1, 3-18:1) [endoplasmic reticulum membrane] + 1-acylglycerophosphocholine (18:0) [endoplasmic reticulum membrane]
   Genes: LRO1

303. PC (1-18:0, 2-18:1) diacylglycerol (1-18:1, 2-16:1) acyltransferase, ER membrane (No1) (r_2978No1)
   diglyceride (1-18:1, 2-16:1) [endoplasmic reticulum membrane] + phosphatidylcholine (1-18:0, 2-18:1) [endoplasmic reticulum membrane] + 0.080221 prot_P40345 [cytoplasm] => triglyceride (1-18:1, 2-16:1, 3-18:1) [endoplasmic reticulum membrane] + 1-acylglycerophosphocholine (18:0) [endoplasmic reticulum membrane]
   Genes: LRO1

304. PC (1-18:0, 2-18:1) diacylglycerol (1-16:0, 2-18:1) acyltransferase, ER membrane (No1) (r_2986No1)
   diglyceride (1-16:0, 2-18:1) [endoplasmic reticulum membrane] + phosphatidylcholine (1-18:0, 2-18:1) [endoplasmic reticulum membrane] + 0.080221 prot_P40345 [cytoplasm] => triglyceride (1-16:0, 2-18:1, 3-18:1) [endoplasmic reticulum membrane] + 1-acylglycerophosphocholine (18:0) [endoplasmic reticulum membrane]
   Genes: LRO1

305. PC (1-18:0, 2-18:1) diacylglycerol (1-16:1, 2-18:1) acyltransferase, ER membrane (No1) (r_2994No1)
   diglyceride (1-16:1, 2-18:1) [endoplasmic reticulum membrane] + phosphatidylcholine (1-18:0, 2-18:1) [endoplasmic reticulum membrane] + 0.080221 prot_P40345 [cytoplasm] => triglyceride (1-16:1, 2-18:1, 3-18:1) [endoplasmic reticulum membrane] + 1-acylglycerophosphocholine (18:0) [endoplasmic reticulum membrane]
   Genes: LRO1

306. PC (1-18:0, 2-18:1) diacylglycerol (1-18:0, 2-18:1) acyltransferase, ER membrane (No1) (r_3002No1)
   diglyceride (1-18:0, 2-18:1) [endoplasmic reticulum membrane] + phosphatidylcholine (1-18:0, 2-18:1) [endoplasmic reticulum membrane] + 0.080221 prot_P40345 [cytoplasm] => triglyceride (1-18:0, 2-18:1, 3-18:1) [endoplasmic reticulum membrane] + 1-acylglycerophosphocholine (18:0) [endoplasmic reticulum membrane]
   Genes: LRO1

307. 1-acyl-sn-glycerol-3-phosphate acyltransferase (1-16:0, 2-18:1), ER membrane (arm) (arm_r_2333)
   oleoyl-CoA + 1-acyl-sn-glycerol 3-phosphate (16:0) => pmet_r_2333  (endoplasmic reticulum membrane)
   Genes: SLC1 or ALE1

308. 1-acyl-sn-glycerol-3-phosphate acyltransferase (1-16:0, 2-18:1), ER membrane (No1) (r_2333No1)
   pmet_r_2333 [endoplasmic reticulum membrane] + 0.0037037 prot_P33333 [cytoplasm] => CoA [endoplasmic reticulum membrane] + phosphatidate (1-16:0, 2-18:1) [endoplasmic reticulum membrane]
   Genes: SLC1

309. PA phosphatase (1-16:0, 2-18:1), ER membrane (No1) (r_2345No1)
   H2O [endoplasmic reticulum membrane] + phosphatidate (1-16:0, 2-18:1) [endoplasmic reticulum membrane] + 7.8468e-07 prot_P32567 [cytoplasm] => phosphate [endoplasmic reticulum membrane] + diglyceride (1-16:0, 2-18:1) [endoplasmic reticulum membrane]
   Genes: PAH1

310. 1-acyl-sn-glycerol-3-phosphate acyltransferase (1-16:0, 2-18:1), ER membrane (No2) (r_2333No2)
   8.2305e-06 prot_Q08548 [cytoplasm] + pmet_r_2333 [endoplasmic reticulum membrane] => CoA [endoplasmic reticulum membrane] + phosphatidate (1-16:0, 2-18:1) [endoplasmic reticulum membrane]
   Genes: ALE1

311. glycerol-3-phosphate acyltransferase (16:1), ER membrane (No1) (r_2309No1)
   palmitoleoyl-CoA(4-) [endoplasmic reticulum membrane] + glycerol 3-phosphate [endoplasmic reticulum membrane] + 0.0030259 prot_P32784 [cytoplasm] => CoA [endoplasmic reticulum membrane] + 1-acyl-sn-glycerol 3-phosphate (16:1) [endoplasmic reticulum membrane]
   Genes: SCT1

312. 1-acyl-sn-glycerol-3-phosphate acyltransferase (1-16:1, 2-16:1), ER membrane (No1) (r_2334No1)
   palmitoleoyl-CoA(4-) [endoplasmic reticulum membrane] + 1-acyl-sn-glycerol 3-phosphate (16:1) [endoplasmic reticulum membrane] + 8.2305e-06 prot_Q08548 [cytoplasm] => CoA [endoplasmic reticulum membrane] + phosphatidate (1-16:1, 2-16:1) [endoplasmic reticulum membrane]
   Genes: ALE1

313. PA phosphatase (1-16:1, 2-16:1), ER membrane (No1) (r_2346No1)
   H2O [endoplasmic reticulum membrane] + phosphatidate (1-16:1, 2-16:1) [endoplasmic reticulum membrane] + 7.8468e-07 prot_P32567 [cytoplasm] => phosphate [endoplasmic reticulum membrane] + diglyceride (1-16:1, 2-16:1) [endoplasmic reticulum membrane]
   Genes: PAH1

314. 1-acyl-sn-glycerol-3-phosphate acyltransferase (1-16:1, 2-18:1), ER membrane (arm) (arm_r_2335)
   oleoyl-CoA + 1-acyl-sn-glycerol 3-phosphate (16:1) => pmet_r_2335  (endoplasmic reticulum membrane)
   Genes: SLC1 or ALE1

315. 1-acyl-sn-glycerol-3-phosphate acyltransferase (1-16:1, 2-18:1), ER membrane (No1) (r_2335No1)
   0.0037037 prot_P33333 [cytoplasm] + pmet_r_2335 [endoplasmic reticulum membrane] => CoA [endoplasmic reticulum membrane] + phosphatidate (1-16:1, 2-18:1) [endoplasmic reticulum membrane]
   Genes: SLC1

316. PA phosphatase (1-16:1, 2-18:1), ER membrane (No1) (r_2347No1)
   H2O [endoplasmic reticulum membrane] + phosphatidate (1-16:1, 2-18:1) [endoplasmic reticulum membrane] + 7.8468e-07 prot_P32567 [cytoplasm] => phosphate [endoplasmic reticulum membrane] + diglyceride (1-16:1, 2-18:1) [endoplasmic reticulum membrane]
   Genes: PAH1

317. 1-acyl-sn-glycerol-3-phosphate acyltransferase (1-16:1, 2-18:1), ER membrane (No2) (r_2335No2)
   8.2305e-06 prot_Q08548 [cytoplasm] + pmet_r_2335 [endoplasmic reticulum membrane] => CoA [endoplasmic reticulum membrane] + phosphatidate (1-16:1, 2-18:1) [endoplasmic reticulum membrane]
   Genes: ALE1

318. glycerol-3-phosphate acyltransferase (18:0), ER membrane (No1) (r_2310No1)
   stearoyl-CoA [endoplasmic reticulum membrane] + glycerol 3-phosphate [endoplasmic reticulum membrane] + 0.0030259 prot_P32784 [cytoplasm] => CoA [endoplasmic reticulum membrane] + 1-acyl-sn-glycerol 3-phosphate (18:0) [endoplasmic reticulum membrane]
   Genes: SCT1

319. 1-acyl-sn-glycerol-3-phosphate acyltransferase (1-18:0, 2-16:1), ER membrane (No1) (r_2336No1)
   palmitoleoyl-CoA(4-) [endoplasmic reticulum membrane] + 1-acyl-sn-glycerol 3-phosphate (18:0) [endoplasmic reticulum membrane] + 8.2305e-06 prot_Q08548 [cytoplasm] => CoA [endoplasmic reticulum membrane] + phosphatidate (1-18:0, 2-16:1) [endoplasmic reticulum membrane]
   Genes: ALE1

320. PA phosphatase (1-18:0, 2-16:1), ER membrane (No1) (r_2348No1)
   H2O [endoplasmic reticulum membrane] + phosphatidate (1-18:0, 2-16:1) [endoplasmic reticulum membrane] + 7.8468e-07 prot_P32567 [cytoplasm] => phosphate [endoplasmic reticulum membrane] + diglyceride (1-18:0, 2-16:1) [endoplasmic reticulum membrane]
   Genes: PAH1

321. 1-acyl-sn-glycerol-3-phosphate acyltransferase (1-18:0, 2-18:1), ER membrane (arm) (arm_r_2337)
   oleoyl-CoA + 1-acyl-sn-glycerol 3-phosphate (18:0) => pmet_r_2337  (endoplasmic reticulum membrane)
   Genes: SLC1 or ALE1

322. 1-acyl-sn-glycerol-3-phosphate acyltransferase (1-18:0, 2-18:1), ER membrane (No1) (r_2337No1)
   0.0037037 prot_P33333 [cytoplasm] + pmet_r_2337 [endoplasmic reticulum membrane] => CoA [endoplasmic reticulum membrane] + phosphatidate (1-18:0, 2-18:1) [endoplasmic reticulum membrane]
   Genes: SLC1

323. PA phosphatase (1-18:0, 2-18:1), ER membrane (No1) (r_2349No1)
   H2O [endoplasmic reticulum membrane] + phosphatidate (1-18:0, 2-18:1) [endoplasmic reticulum membrane] + 7.8468e-07 prot_P32567 [cytoplasm] => phosphate [endoplasmic reticulum membrane] + diglyceride (1-18:0, 2-18:1) [endoplasmic reticulum membrane]
   Genes: PAH1

324. 1-acyl-sn-glycerol-3-phosphate acyltransferase (1-18:0, 2-18:1), ER membrane (No2) (r_2337No2)
   8.2305e-06 prot_Q08548 [cytoplasm] + pmet_r_2337 [endoplasmic reticulum membrane] => CoA [endoplasmic reticulum membrane] + phosphatidate (1-18:0, 2-18:1) [endoplasmic reticulum membrane]
   Genes: ALE1

325. glycerol-3-phosphate acyltransferase (18:1), ER membrane (No1) (r_2311No1)
   oleoyl-CoA [endoplasmic reticulum membrane] + glycerol 3-phosphate [endoplasmic reticulum membrane] + 0.0030259 prot_P32784 [cytoplasm] => CoA [endoplasmic reticulum membrane] + 1-acyl-sn-glycerol 3-phosphate (18:1) [endoplasmic reticulum membrane]
   Genes: SCT1

326. 1-acyl-sn-glycerol-3-phosphate acyltransferase (1-18:1, 2-16:1), ER membrane (No1) (r_2338No1)
   palmitoleoyl-CoA(4-) [endoplasmic reticulum membrane] + 1-acyl-sn-glycerol 3-phosphate (18:1) [endoplasmic reticulum membrane] + 8.2305e-06 prot_Q08548 [cytoplasm] => CoA [endoplasmic reticulum membrane] + phosphatidate (1-18:1, 2-16:1) [endoplasmic reticulum membrane]
   Genes: ALE1

327. PA phosphatase (1-18:1, 2-16:1), ER membrane (No1) (r_2350No1)
   H2O [endoplasmic reticulum membrane] + phosphatidate (1-18:1, 2-16:1) [endoplasmic reticulum membrane] + 7.8468e-07 prot_P32567 [cytoplasm] => phosphate [endoplasmic reticulum membrane] + diglyceride (1-18:1, 2-16:1) [endoplasmic reticulum membrane]
   Genes: PAH1

328. 1-acyl-sn-glycerol-3-phosphate acyltransferase (1-18:1, 2-18:1), ER membrane (arm) (arm_r_2339)
   oleoyl-CoA + 1-acyl-sn-glycerol 3-phosphate (18:1) => pmet_r_2339  (endoplasmic reticulum membrane)
   Genes: SLC1 or ALE1

329. 1-acyl-sn-glycerol-3-phosphate acyltransferase (1-18:1, 2-18:1), ER membrane (No1) (r_2339No1)
   0.0037037 prot_P33333 [cytoplasm] + pmet_r_2339 [endoplasmic reticulum membrane] => CoA [endoplasmic reticulum membrane] + phosphatidate (1-18:1, 2-18:1) [endoplasmic reticulum membrane]
   Genes: SLC1

330. PA phosphatase (1-18:1, 2-18:1), ER membrane (No1) (r_2351No1)
   H2O [endoplasmic reticulum membrane] + phosphatidate (1-18:1, 2-18:1) [endoplasmic reticulum membrane] + 7.8468e-07 prot_P32567 [cytoplasm] => phosphate [endoplasmic reticulum membrane] + diglyceride (1-18:1, 2-18:1) [endoplasmic reticulum membrane]
   Genes: PAH1

331. 1-acyl-sn-glycerol-3-phosphate acyltransferase (1-18:1, 2-18:1), ER membrane (No2) (r_2339No2)
   8.2305e-06 prot_Q08548 [cytoplasm] + pmet_r_2339 [endoplasmic reticulum membrane] => CoA [endoplasmic reticulum membrane] + phosphatidate (1-18:1, 2-18:1) [endoplasmic reticulum membrane]
   Genes: ALE1

332. dihydroxyacetone phosphate acyltransferase (16:0), ER membrane (No1) (r_2312No1)
   palmitoyl-CoA [endoplasmic reticulum membrane] + dihydroxyacetone phosphate [endoplasmic reticulum membrane] + 0.0030259 prot_P32784 [cytoplasm] => CoA [endoplasmic reticulum membrane] + acylglycerone phosphate (16:0) [endoplasmic reticulum membrane]
   Genes: SCT1

333. dihydroxyacetone phosphate acyltransferase (16:1), ER membrane (No1) (r_2313No1)
   palmitoleoyl-CoA(4-) [endoplasmic reticulum membrane] + dihydroxyacetone phosphate [endoplasmic reticulum membrane] + 0.0030259 prot_P32784 [cytoplasm] => CoA [endoplasmic reticulum membrane] + acylglycerone phosphate (16:1) [endoplasmic reticulum membrane]
   Genes: SCT1

334. dihydroxyacetone phosphate acyltransferase (18:0), ER membrane (No1) (r_2314No1)
   stearoyl-CoA [endoplasmic reticulum membrane] + dihydroxyacetone phosphate [endoplasmic reticulum membrane] + 0.0030259 prot_P32784 [cytoplasm] => CoA [endoplasmic reticulum membrane] + acylglycerone phosphate (18:0) [endoplasmic reticulum membrane]
   Genes: SCT1

335. dihydroxyacetone phosphate acyltransferase (18:1), ER membrane (No1) (r_2315No1)
   oleoyl-CoA [endoplasmic reticulum membrane] + dihydroxyacetone phosphate [endoplasmic reticulum membrane] + 0.0030259 prot_P32784 [cytoplasm] => CoA [endoplasmic reticulum membrane] + acylglycerone phosphate (18:1) [endoplasmic reticulum membrane]
   Genes: SCT1

336. glycerol-3-phosphate acyltransferase (16:0), lipid particle (No1) (r_2316No1)
   glycerol 3-phosphate [lipid particle] + palmitoyl-CoA [lipid particle] + 0.0030259 prot_P32784 [cytoplasm] => CoA [lipid particle] + 1-acyl-sn-glycerol 3-phosphate (16:0) [lipid particle]
   Genes: SCT1

337. 1-acyl-sn-glycerol-3-phosphate acyltransferase (1-16:0, 2-18:1), lipid particle (arm) (arm_r_2340)
   oleoyl-CoA + 1-acyl-sn-glycerol 3-phosphate (16:0) => pmet_r_2340  (lipid particle)
   Genes: SLC1 or TGL4

338. 1-acyl-sn-glycerol-3-phosphate acyltransferase (1-16:0, 2-18:1), lipid particle (No1) (r_2340No1)
   0.0037037 prot_P33333 [cytoplasm] + pmet_r_2340 [lipid particle] => CoA [lipid particle] + phosphatidate (1-16:0, 2-18:1) [lipid particle]
   Genes: SLC1

339. 1-acyl-sn-glycerol-3-phosphate acyltransferase (1-16:0, 2-18:1), lipid particle (No2) (r_2340No2)
   pmet_r_2340 [lipid particle] + 5.1728e-08 prot_P36165 [cytoplasm] => CoA [lipid particle] + phosphatidate (1-16:0, 2-18:1) [lipid particle]
   Genes: TGL4

340. glycerol-3-phosphate acyltransferase (16:1), lipid particle (No1) (r_2317No1)
   glycerol 3-phosphate [lipid particle] + palmitoleoyl-CoA(4-) [lipid particle] + 0.0030259 prot_P32784 [cytoplasm] => CoA [lipid particle] + 1-acyl-sn-glycerol 3-phosphate (16:1) [lipid particle]
   Genes: SCT1

341. 1-acyl-sn-glycerol-3-phosphate acyltransferase (1-16:1, 2-18:1), lipid particle (arm) (arm_r_2341)
   oleoyl-CoA + 1-acyl-sn-glycerol 3-phosphate (16:1) => pmet_r_2341  (lipid particle)
   Genes: SLC1 or TGL4

342. 1-acyl-sn-glycerol-3-phosphate acyltransferase (1-16:1, 2-18:1), lipid particle (No1) (r_2341No1)
   0.0037037 prot_P33333 [cytoplasm] + pmet_r_2341 [lipid particle] => CoA [lipid particle] + phosphatidate (1-16:1, 2-18:1) [lipid particle]
   Genes: SLC1

343. 1-acyl-sn-glycerol-3-phosphate acyltransferase (1-16:1, 2-18:1), lipid particle (No2) (r_2341No2)
   5.1728e-08 prot_P36165 [cytoplasm] + pmet_r_2341 [lipid particle] => CoA [lipid particle] + phosphatidate (1-16:1, 2-18:1) [lipid particle]
   Genes: TGL4

344. glycerol-3-phosphate acyltransferase (18:0), lipid particle (No1) (r_2318No1)
   glycerol 3-phosphate [lipid particle] + stearoyl-CoA [lipid particle] + 0.0030259 prot_P32784 [cytoplasm] => CoA [lipid particle] + 1-acyl-sn-glycerol 3-phosphate (18:0) [lipid particle]
   Genes: SCT1

345. 1-acyl-sn-glycerol-3-phosphate acyltransferase (1-18:0, 2-18:1), lipid particle (arm) (arm_r_2342)
   oleoyl-CoA + 1-acyl-sn-glycerol 3-phosphate (18:0) => pmet_r_2342  (lipid particle)
   Genes: SLC1 or TGL4

346. 1-acyl-sn-glycerol-3-phosphate acyltransferase (1-18:0, 2-18:1), lipid particle (No1) (r_2342No1)
   0.0037037 prot_P33333 [cytoplasm] + pmet_r_2342 [lipid particle] => CoA [lipid particle] + phosphatidate (1-18:0, 2-18:1) [lipid particle]
   Genes: SLC1

347. 1-acyl-sn-glycerol-3-phosphate acyltransferase (1-18:0, 2-18:1), lipid particle (No2) (r_2342No2)
   5.1728e-08 prot_P36165 [cytoplasm] + pmet_r_2342 [lipid particle] => CoA [lipid particle] + phosphatidate (1-18:0, 2-18:1) [lipid particle]
   Genes: TGL4

348. glycerol-3-phosphate acyltransferase (18:1), lipid particle (No1) (r_2319No1)
   glycerol 3-phosphate [lipid particle] + oleoyl-CoA [lipid particle] + 0.0030259 prot_P32784 [cytoplasm] => CoA [lipid particle] + 1-acyl-sn-glycerol 3-phosphate (18:1) [lipid particle]
   Genes: SCT1

349. 1-acyl-sn-glycerol-3-phosphate acyltransferase (1-18:1, 2-18:1), lipid particle (arm) (arm_r_2343)
   oleoyl-CoA + 1-acyl-sn-glycerol 3-phosphate (18:1) => pmet_r_2343  (lipid particle)
   Genes: SLC1 or TGL4

350. 1-acyl-sn-glycerol-3-phosphate acyltransferase (1-18:1, 2-18:1), lipid particle (No1) (r_2343No1)
   0.0037037 prot_P33333 [cytoplasm] + pmet_r_2343 [lipid particle] => CoA [lipid particle] + phosphatidate (1-18:1, 2-18:1) [lipid particle]
   Genes: SLC1

351. 1-acyl-sn-glycerol-3-phosphate acyltransferase (1-18:1, 2-18:1), lipid particle (No2) (r_2343No2)
   5.1728e-08 prot_P36165 [cytoplasm] + pmet_r_2343 [lipid particle] => CoA [lipid particle] + phosphatidate (1-18:1, 2-18:1) [lipid particle]
   Genes: TGL4

352. dihydroxyacetone phosphate acyltransferase (16:0), lipid particle (No1) (r_2320No1)
   dihydroxyacetone phosphate [lipid particle] + palmitoyl-CoA [lipid particle] + 0.0030259 prot_P32784 [cytoplasm] => CoA [lipid particle] + acylglycerone phosphate (16:0) [lipid particle]
   Genes: SCT1

353. dihydroxyacetone phosphate acyltransferase (16:1), lipid particle (No1) (r_2321No1)
   dihydroxyacetone phosphate [lipid particle] + palmitoleoyl-CoA(4-) [lipid particle] + 0.0030259 prot_P32784 [cytoplasm] => CoA [lipid particle] + acylglycerone phosphate (16:1) [lipid particle]
   Genes: SCT1

354. dihydroxyacetone phosphate acyltransferase (18:0), lipid particle (No1) (r_2322No1)
   dihydroxyacetone phosphate [lipid particle] + stearoyl-CoA [lipid particle] + 0.0030259 prot_P32784 [cytoplasm] => CoA [lipid particle] + acylglycerone phosphate (18:0) [lipid particle]
   Genes: SCT1

355. dihydroxyacetone phosphate acyltransferase (18:1), lipid particle (No1) (r_2323No1)
   dihydroxyacetone phosphate [lipid particle] + oleoyl-CoA [lipid particle] + 0.0030259 prot_P32784 [cytoplasm] => CoA [lipid particle] + acylglycerone phosphate (18:1) [lipid particle]
   Genes: SCT1

356. DGPP phosphatase (1-16:0, 2-16:1), vacuolar membrane (No1) (r_3224No1)
   H2O [vacuolar membrane] + 1,2-diacylglycerol 3-diphosphate (1-16:0, 2-16:1) [vacuolar membrane] + 7.8468e-07 prot_Q05521 [cytoplasm] => phosphatidate (1-16:0, 2-16:1) [vacuolar membrane] + phosphate [vacuolar membrane] + H+ [vacuolar membrane]
   Genes: DPP1

357. PA phosphatase (1-16:0, 2-16:1), vacuolar membrane (No1) (r_2352No1)
   phosphatidate (1-16:0, 2-16:1) [vacuolar membrane] + H2O [vacuolar membrane] + 7.8468e-07 prot_Q05521 [cytoplasm] => phosphate [vacuolar membrane] + diglyceride (1-16:0, 2-16:1) [vacuolar membrane]
   Genes: DPP1